A KEGG organism pathway
Organism: Burkholderia cepacia DDS 7H-2 (Prokaryotes > Bacteria > Betaproteobacteria > Burkholderia)
The steps and any description are KEGG's general ones. This genome's genes are matched to them by orthology.

Reaction sequence 1:
(1) Choline => Betaine aldehyde. Choline + Acceptor <=> Betaine aldehyde + Reduced acceptor (R01025, EC 1.1.99.1). Catalysed by choline dehydrogenase: betA (DM42_5647).
(2) Betaine aldehyde => Betaine. Betaine aldehyde + NAD+ + H2O <=> Betaine + NADH + 2 H+ (R02565, EC 1.2.1.8). Catalysed by betaine-aldehyde dehydrogenase: DM42_4735, betB (DM42_5648). Alternatively: Betaine aldehyde + NADP+ + H2O <=> Betaine + NADPH + 2 H+ (R02566, EC 1.2.1.8). Catalysed by betaine-aldehyde dehydrogenase: DM42_4735, betB.

Reaction sequence 2 (genes listed for only part of it):
(1) Tetrahydrofolate <=> 5,10-Methylenetetrahydrofolate. 5,10-Methylenetetrahydrofolate + Glycine + H2O <=> Tetrahydrofolate + L-Serine (R00945, EC 2.1.2.1). Catalysed by glycine hydroxymethyltransferase: DM42_1023, glyA2 (DM42_5664).
(2) 5,10-Methylenetetrahydrofolate <=> 5,10-Methenyltetrahydrofolate. 5,10-Methylenetetrahydrofolate + NADP+ <=> 5,10-Methenyltetrahydrofolate + NADPH (R01220, EC 1.5.1.5). Catalysed by methylenetetrahydrofolate dehydrogenase (NADP+) / methenyltetrahydrofolate cyclohydrolase: DM42_2948.
(3) 5,10-Methenyltetrahydrofolate <=> 10-Formyltetrahydrofolate. 5,10-Methenyltetrahydrofolate + H2O <=> 10-Formyltetrahydrofolate + H+ (R01655, EC 3.5.4.9). Catalysed by methylenetetrahydrofolate dehydrogenase (NADP+) / methenyltetrahydrofolate cyclohydrolase: DM42_2948.
(4) 10-Formyltetrahydrofolate <=> Tetrahydrofolate. Reaction R00943. No gene is listed for this step.

Reaction sequence 3 (genes listed for only part of it):
(1) L-Methionine => S-Adenosyl-L-methionine. Orthophosphate + Diphosphate + S-Adenosyl-L-methionine <=> ATP + L-Methionine + H2O (R00177, EC 2.5.1.6). Catalysed by S-adenosylmethionine synthetase: metK (DM42_1929).
(2) S-Adenosyl-L-methionine => S-Adenosyl-L-homocysteine. Reaction R04858. No gene is listed for this step.
(3) S-Adenosyl-L-homocysteine => L-Homocysteine. S-Adenosyl-L-homocysteine + H2O <=> Adenosine + L-Homocysteine (R00192, EC 3.13.2.1). Catalysed by adenosylhomocysteinase: ahcY (DM42_1556).
(4) L-Serine + L-Homocysteine => L-Cystathionine. Reaction R01290. No gene is listed for this step.

Further reactions:
5-Methyltetrahydrofolate <=> Tetrahydrofolate. 5-Methyltetrahydrofolate + L-Homocysteine <=> Tetrahydrofolate + L-Methionine (R00946, EC 2.1.1.13). Catalysed by 5-methyltetrahydrofolate--homocysteine methyltransferase: metH (DM42_2155), DM42_2156.
Tetrahydrofolate <=> 5,10-Methylenetetrahydrofolate. [Protein]-S8-aminomethyldihydrolipoyllysine + Tetrahydrofolate <=> Dihydrolipoylprotein + 5,10-Methylenetetrahydrofolate + Ammonia (R04125, EC 2.1.2.10). Catalysed by glycine cleavage system T protein (aminomethyltransferase): gcvT (DM42_1632).
5,10-Methylenetetrahydrofolate <=> Dihydrofolate. dUMP + 5,10-Methylenetetrahydrofolate <=> Dihydrofolate + dTMP (R02101, EC 2.1.1.45). Catalysed by thymidylate synthase: thyA (DM42_742).
Dihydrofolate <=> Tetrahydrofolate. Tetrahydrofolate + NAD+ <=> Dihydrofolate + NADH + H+ (R00936, EC 1.5.1.3). Catalysed by dihydrofolate reductase: DM42_745.
Dihydrofolate <=> Tetrahydrofolate. Tetrahydrofolate + NADP+ <=> Dihydrofolate + NADPH + H+ (R00939, EC 1.5.1.3). Catalysed by dihydrofolate reductase: DM42_745.
5,10-Methylenetetrahydrofolate => 5-Methyltetrahydrofolate. 5-Methyltetrahydrofolate + NAD+ <=> 5,10-Methylenetetrahydrofolate + NADH + H+ (R07168, EC 1.5.1.54). Catalysed by methylenetetrahydrofolate reductase (NADH): metF (DM42_1554).
5,10-Methenyltetrahydrofolate => Folinic acid. Folinic acid <=> 5,10-Methenyltetrahydrofolate + H2O (R02300, EC 2.1.2.10). Catalysed by glycine cleavage system T protein (aminomethyltransferase): gcvT.
Folinic acid => 5,10-Methenyltetrahydrofolate. ATP + Folinic acid + H+ <=> ADP + Orthophosphate + 5,10-Methenyltetrahydrofolate (R02301, EC 6.3.3.2). Catalysed by 5-formyltetrahydrofolate cyclo-ligase: DM42_1974.
5,10-Methenyltetrahydrofolate => Tetrahydrofolate. 5'-Phosphoribosylglycinamide + 5,10-Methenyltetrahydrofolate + H2O <=> 5'-Phosphoribosyl-N-formylglycinamide + Tetrahydrofolate (R04326, EC 2.1.2.2). Catalysed by phosphoribosylglycinamide formyltransferase 1: purN (DM42_2557).
10-Formyltetrahydrofolate => Tetrahydrofolate. 10-Formyltetrahydrofolate + H2O <=> Formate + Tetrahydrofolate (R00944, EC 3.5.1.10). Catalysed by formyltetrahydrofolate deformylase: purU (DM42_2289), purU (DM42_5675).
10-Formyltetrahydrofolate <=> Tetrahydrofolate. 10-Formyltetrahydrofolate + 5'-Phosphoribosylglycinamide <=> Tetrahydrofolate + 5'-Phosphoribosyl-N-formylglycinamide (R04325, EC 2.1.2.2). Catalysed by phosphoribosylglycinamide formyltransferase 1: purN.
10-Formyltetrahydrofolate <=> Tetrahydrofolate. 10-Formyltetrahydrofolate + 1-(5'-Phosphoribosyl)-5-amino-4-imidazolecarboxamide <=> Tetrahydrofolate + 1-(5'-Phosphoribosyl)-5-formamido-4-imidazolecarboxamide (R04560, EC 2.1.2.3). Catalysed by phosphoribosylaminoimidazolecarboxamide formyltransferase / IMP cyclohydrolase: purH (DM42_1151).
Folate => Tetrahydrofolate. Tetrahydrofolate + 2 NAD+ <=> Folate + 2 NADH + 2 H+ (R00937, EC 1.5.1.3). Catalysed by dihydrofolate reductase: DM42_745.
Folate => Tetrahydrofolate. Tetrahydrofolate + 2 NADP+ <=> Folate + 2 NADPH + 2 H+ (R00940, EC 1.5.1.3). Catalysed by dihydrofolate reductase: DM42_745.
Folate <=> Dihydrofolate. Dihydrofolate + NAD+ <=> Folate + NADH + H+ (R02235, EC 1.5.1.3). Catalysed by dihydrofolate reductase: DM42_745.
Folate <=> Dihydrofolate. Dihydrofolate + NADP+ <=> Folate + NADPH + H+ (R02236, EC 1.5.1.3). Catalysed by dihydrofolate reductase: DM42_745.

Other genes on the map:
gcvP (DM42_1634): glycine dehydrogenase [K00281; EC 1.4.4.2]
lpdA (DM42_187): dihydrolipoyl dehydrogenase [K00382; EC 1.8.1.4]
lpdA (DM42_2953): dihydrolipoyl dehydrogenase [K00382; EC 1.8.1.4]
lpdA (DM42_476): dihydrolipoyl dehydrogenase [K00382; EC 1.8.1.4]
gcvH (DM42_1633): glycine cleavage system H protein [K02437]

The pathway described above: One carbon pool by folate - Burkholderia cepacia DDS 7H-2
KEGG pathway bced00670
Class: Metabolism > Metabolism of cofactors and vitamins

Modules complete in this genome:
Tetrahydrofolate biosynthesis, GTP => THF (M00126)
Betaine biosynthesis, choline => betaine (M00555)
Glycine cleavage system (M00621)
